Organism: Elaeis guineensis
Source: OilpalmCyc enzyme list, placed on PMN pathways by enzyme name (computationally predicted pathway/genome database)

Reaction steps:
1. S-methyl-5'-thioadenosine + H2O => 5-(methylsulfanyl)-D-ribose + adenine (EC 3.2.2.9, 3.2.2.16)
   enzyme: 5'-methylthioadenosine nucleosidase, encoded by p5.00_sc00119_p0007, p5.00_sc00224_p0007, p5.00_sc00392_p0006, p5.00_sc00041_p0070
2. ATP + 5-(methylsulfanyl)-D-ribose => H+ + ADP + S-methyl-5-thio-α-D-ribose 1-phosphate (EC 2.7.1.100)
   enzyme: MTR kinase, encoded by p5.00_sc00037_p0099, p5.00_sc00037_p0100

Genes (6): p5.00_sc00119_p0007, p5.00_sc00224_p0007, p5.00_sc00392_p0006, p5.00_sc00041_p0070, p5.00_sc00037_p0099, p5.00_sc00037_p0100

This is the pathway S-methyl-5'-thioadenosine degradation I

Identifier: PWY-6754
Pathway class: S-methyl-5'-thioadenosine Degradation
Part of: L-methionine salvage cycle I (bacteria and plants); L-methionine salvage cycle II (plants)
Linked pathways: S-methyl-5'-thioadenosine -> spermine biosynthesis -> spermidine biosynthesis I
Evidence in the reference record: experimental
References: PMID 15557090

Summary (from the reference record of this pathway):
General Background S-methyl-5'-thioadenosine (MTA) is a side product in the biosynthesis of several important compounds. An important case is polyamine synthesis, where L-methionine is consumed through the utilization of S-adenosyl-L-methionine (SAM) in a reaction that releases MTA (see the pathway superpathway of polyamine biosynthesis II). MTA is a strong inhibitor of polyamine biosynthesis and transmethylation reactions, and its concentration needs to be tightly regulated. Another example is found in the pathogen Pseudomonas aeruginosa, where MTA is a by product in the synthesis of the autoinducer compounds PAI-1 and PAI-2 (see autoinducer AI-1 biosynthesis). To ensure that the pathways that produce MTA as a byproduct are not blocked, the organism must remove this compound. The most common way of achieving it is through the methionine salvage pathway, in which MTA is recycled through a series of reactions back to AMP and L-methionine. While the methionine salvage pathway is widely conserved, its initial steps, converting MTA to S-methyl-5-thio-α-D-ribose 1-phosphate, differ among microorganisms and plants (such as the bacteria Klebsiella pneumoniae [PMID 8694776] and Bacillus subtilis [PMID 12022921]), protozoans (such as Giardia intestinalis and Plasmodium falciparum [PMID 2854458]) and mammalian cells. The different routes employed by these organisms are described in the different pathways under S-methyl-5'-thioadenosine Degradation. About This Pathway This pathway is found mostly in bacteria and plants. In it MTA is degraded to S-methyl-5-thio-α-D-ribose 1-phosphate (MTRP) in two steps; MTA is initially cleaved to adenine and S-methyl-5-thio-D-ribose (MTR) by 5'-methylthioadenosine nucleosidase, followed by phosphorylation of MTR to MTRP by 5'-methylthioribose kinase.
